One subsystem of EMBL GEMs Nocardiopsis kunsanensis DSM 44524, a genome-scale metabolic model of Nocardiopsis kunsanensis DSM 44524: 8 reactions and 11 genes.
The model file names no subsystems; reactions are grouped by the subsystem or pathway that their identifiers have in BiGG, VMH, KEGG or MetaCyc, so a group may be only a fragment of its pathway.

1. Allantoinase, EC 3.5.2.5
   Allantoin + H2O → Allantoate + H+  (cytosol)
   Genes: WP_017575306.1 or WP_017576133.1 or WP_017578418.1

2. Cyanate aminohydrolase, EC 4.2.1.104
   Cyanate + 3 H+ + Bicarbonate → 2 CO2 + Ammonium  (cytosol)
   Genes: WP_026115950.1

3. GLYCL 2, EC 2.1.2.10
   CO2 + 5,10-Methylenetetrahydrofolate + NADH + Ammonium → Glycine + NAD+ + 5,6,7,8-Tetrahydrofolate  (cytosol)
   Genes: WP_017577587.1

4. Carboxylic acid dissociation
   CO2 + H2O ⇌ Carbonic acid  (cytosol)
   Genes: WP_017574349.1 or WP_017577781.1

5. Nitric oxide dioxygenase, EC 1.14.12.17
   NADH + 2 Nitric oxide + 2 O2 → H+ + NAD+ + 2 Nitrate  (cytosol)
   Genes: WP_017578323.1 or WP_026115781.1

6. Ferredoxin-nitrate reductase, EC 1.7.7.2
   2 H+ + Nitrate + 2 Reduced ferredoxin → H2O + Nitrite + 2 Oxidized ferredoxin  (cytosol)
   Genes: WP_026115748.1

7. Nitric oxide dioxygenase, EC 1.14.12.17
   NADPH + 2 Nitric oxide + 2 O2 → H+ + NADP+ + 2 Nitrate  (cytosol)
   Genes: WP_017578323.1 or WP_026115781.1

8. Ureidoglycolate hydrolase, EC 3.5.3.19
   2 H+ + H2O + (-)-Ureidoglycolate → CO2 + Glyoxylate + 2 Ammonium  (cytosol)
   Genes: WP_017574631.1

Subsystem: Nitrogen metabolism